Organism: Secale cereale
Source: MapMan bin assignment (PLAZA 5.0)

Genes assigned to this bin (4):
GWHGASIY030429, GWHGASIY030432, GWHGASIY004048, GWHGASIY016295

MapMan bin: Cell wall organisation > lignin > monolignol biosynthesis > p-coumaroyl shikimate/quinate 3'-hydroxylase (C3'H)
Identifier: 21.6.1.2
Parent bin: Cell wall organisation > lignin > monolignol biosynthesis
